Pentose phosphate pathway in Methanosphaera stadtmanae DSM 3091

Class: Carbohydrate degradation. Proteins placed by automatic annotation (unreviewed entries).

Sub-pathway: D-ribose 5-phosphate from D-ribulose 5-phosphate (non-oxidative stage)
Step 1 of 1: ribose-5-phosphate isomerase (EC 5.3.1.6). Genes: rpiA (Msp_0995, Q2NFM0)
  aldehydo-D-ribose 5-phosphate = D-ribulose 5-phosphate [RHEA:14657]
